A KEGG organism pathway
Organism: Iamia sp. SCSIO 61187 (Prokaryotes > Bacteria > Actinomycetota > Iamia)
The steps and any description are KEGG's general ones. This genome's genes are matched to them by orthology.

## Reactions
5-Aminopentanoate <=> 5-Oxopentanoate. 5-Aminopentanoate + 2-Oxoglutarate <=> 5-Oxopentanoate + L-Glutamate (R02274, EC 2.6.1.48). Catalysed by 4-aminobutyrate aminotransferase / (S)-3-amino-2-methylpropionate transaminase / 5-aminovalerate transaminase: gabT (HC251_15595).
5-Oxopentanoate <=> Glutarate. 5-Oxopentanoate + NAD+ + H2O <=> Glutarate + NADH + H+ (R02401, EC 1.2.1.20). Catalysed by succinate-semialdehyde dehydrogenase / glutarate-semialdehyde dehydrogenase: HC251_13120.
Crotonoyl-CoA => (S)-3-Hydroxybutanoyl-CoA. (S)-3-Hydroxybutanoyl-CoA <=> Crotonoyl-CoA + H2O (R03026, EC 4.2.1.17). Catalysed by enoyl-CoA hydratase: HC251_03225, HC251_06340.
Acetoacetyl-CoA => Acetyl-CoA. 2 Acetyl-CoA <=> CoA + Acetoacetyl-CoA (R00238, EC 2.3.1.9). Catalysed by acetyl-CoA C-acetyltransferase: HC251_06330, HC251_15170, HC251_17675, HC251_17805, HC251_19895, HC251_20610, HC251_22990.
L-2-Aminoadipate 6-semialdehyde <=> L-2-Aminoadipate (R13037). Catalysed by L-aminoadipate-semialdehyde dehydrogenase: HC251_20825.
Enzyme N6-(dihydrolipoyl)lysine => Enzyme N6-(lipoyl)lysine. Enzyme N6-(dihydrolipoyl)lysine + NAD+ <=> Enzyme N6-(lipoyl)lysine + NADH + H+ (R07618, EC 1.8.1.4). Catalysed by dihydrolipoyl dehydrogenase: lpdA (HC251_07725), lpdA (HC251_19285), lpdA (HC251_25055).
5-Aminopentanal => 5-Aminopentanoate. 5-Aminopentanal + NAD+ + H2O <=> 5-Aminopentanoate + NADH + H+ (R12215, EC 1.2.1.19). Catalysed by aminobutyraldehyde dehydrogenase: HC251_20165.
4-Trimethylammoniobutanal => 4-Trimethylammoniobutanoate. 4-Trimethylammoniobutanal + NAD+ + H2O <=> 4-Trimethylammoniobutanoate + NADH + H+ (R03283, EC 1.2.1.3). Catalysed by aldehyde dehydrogenase (NAD+): HC251_01810, HC251_06750, HC251_10915, HC251_19795.

Name of this pathway: Lysine degradation - Iamia sp. SCSIO 61187
KEGG pathway iam00310
Class: Metabolism > Amino acid metabolism
